One subsystem of AGORA2 Synergistes sp 3 1 syn1, a genome-scale metabolic model of Synergistes sp 3 1 syn1, version 2.01: 9 reactions and 25 genes.

- 5-amino-1-(5-phospho-D-ribosyl)imidazole-4-carboxylate + H+ => 5-amino-1-(5-phospho-D-ribosyl)imidazole + CO2 in the cytosol. 5aizc decarboxylase (EC 4.1.1.21), encoded by (unknown gene and HMPREF1006_RS09360) or HMPREF1006_RS09360.
- H2O + IMP => Inosine + phosphate in the cytosol. 5-Nucleotidase (IMP) (EC 3.1.3.5, 3.1.3.99), encoded by HMPREF1006_RS13645.
- Inosine + phosphate <=> Hypoxanthine + alpha-D-Ribose 1-phosphate in the cytosol. Purine-Nucleoside Phosphorylase (Inosine) (EC 2.4.2.1, 2.4.2.15), encoded by HMPREF1006_RS11705.
- Deoxyinosine + phosphate <=> 2-Deoxy-D-ribose 1-phosphate + Hypoxanthine in the cytosol. Purine-Nucleoside Phosphorylase (Deoxyinosine) (EC 2.4.2.1, 2.4.2.4), encoded by HMPREF1006_RS11705.
- 2-deoxyadenosine + phosphate <=> 2-Deoxy-D-ribose 1-phosphate + Adenine in the cytosol. Purine-Nucleoside Phosphorylase (Deoxyadenosine) (EC 2.4.2.1), encoded by HMPREF1006_RS11705.
- Deoxyguanosine + phosphate <=> 2-Deoxy-D-ribose 1-phosphate + Guanine in the cytosol. Purine-Nucleoside Phosphorylase (Deoxyguanosine) (EC 2.4.2.1, 2.4.2.4), encoded by HMPREF1006_RS11705.
- Guanosine + phosphate <=> Guanine + alpha-D-Ribose 1-phosphate in the cytosol. Purine-Nucleoside Phosphorylase (Guanosine) (EC 2.4.2.1, 2.4.2.15), encoded by HMPREF1006_RS11705.
- 5-Phospho-alpha-D-ribose 1-diphosphate + Xanthine => Diphosphate + Xanthosine 5-phosphate in the cytosol. xanthine phosphoribosyltransferase (EC 2.4.2.22, 2.4.2.8), encoded by HMPREF1006_RS08995 or HMPREF1006_RS02315.
- H2O + NAD+ + Xanthine => H+ + NADH + Urate in the cytosol. Xanthine:NAD+ Oxidoreductase (EC 1.17.1.4), encoded by (HMPREF1006_RS11430 or HMPREF1006_RS06160 or HMPREF1006_RS02640 or HMPREF1006_RS03675 or HMPREF1006_RS10595 or HMPREF1006_RS09035 or HMPREF1006_RS14735 or HMPREF1006_RS02300 or HMPREF1006_RS06675) and (HMPREF1006_RS02650 or HMPREF1006_RS06665 or HMPREF1006_RS09025 or HMPREF1006_RS03665) and (HMPREF1006_RS11415 or HMPREF1006_RS06160 or HMPREF1006_RS06670 or HMPREF1006_RS02655 or HMPREF1006_RS09030 or HMPREF1006_RS02300 or HMPREF1006_RS11440 or HMPREF1006_RS03670 or HMPREF1006_RS14730 or HMPREF1006_RS10595).

Genes: HMPREF1006_RS09360, HMPREF1006_RS13645, HMPREF1006_RS11705, HMPREF1006_RS08995, HMPREF1006_RS02315, HMPREF1006_RS11430, HMPREF1006_RS06160, HMPREF1006_RS02640, HMPREF1006_RS03675, HMPREF1006_RS10595, HMPREF1006_RS09035, HMPREF1006_RS14735, HMPREF1006_RS02300, HMPREF1006_RS06675, HMPREF1006_RS02650, HMPREF1006_RS06665, HMPREF1006_RS09025, HMPREF1006_RS03665, HMPREF1006_RS11415, HMPREF1006_RS06670, HMPREF1006_RS02655, HMPREF1006_RS09030, HMPREF1006_RS11440, HMPREF1006_RS03670, HMPREF1006_RS14730

Subsystem: Purine catabolism